EMBL GEMs Arenimonas malthae CC JY 1: Reactions with no subsystem
Organism: Arenimonas malthae CC JY 1
14 reactions and 6 genes.

1. L-alanine dehydrogenase (ALAD_syn), EC 1.4.1.1
   H+ + NADH + Ammonium + Pyruvate -> L-Alanine + H2O + NAD+  (cytosol)
   Genes: WP_043801699.1

2. Biomass reaction (Growth)
   0.000215957 10-Formyltetrahydrofolate + 0.497466 L-Alanine + 0.000215957 S-Adenosyl-L-methionine + 0.286451 L-Arginine + 0.233442 L-Asparagine + 0.233442 L-Aspartate + 52.4155 ATP + 0.00504062 Calcium + 0.00504062 Chloride + 0.000557809 CoA + 9.68419e-05 Co2+ + 0.129292 CTP + 0.000686609 Cu2+ + 0.0886878 L-Cysteine + 0.0253397 DATP + 0.0261638 DCTP + 0.0261638 DGTP + 0.0253397 DTTP + 0.000215957 FAD + 0.00650293 Fe2+ + 0.00756142 Fe3+ + 0.254849 L-Glutamine + 0.254849 L-Glutamate + 0.59329 Glycine + 0.208303 GTP + 47.0666 H2O + 0.0917461 L-Histidine + 0.281354 L-Isoleucine + 0.189029 Potassium + 0.436303 L-Leucine + 0.332324 L-Lysine + 0.148832 L-Methionine + 0.00840103 Magnesium + 0.000215957 5,10-Methylenetetrahydrofolate + 0.000669178 Mn2+ + 9.68419e-05 Menaquinol 8 + 0.00177318 NAD+ + 0.000432883 NADP+ + 0.179414 L-Phenylalanine + 0.214074 L-Proline + 0.000215957 Pyridoxal 5'-phosphate + 0.000215957 Riboflavin + 0.208977 L-Serine + 0.004201 Sulfate + 0.000215957 5,6,7,8-Tetrahydrofolate + 0.000215957 Thiamine diphosphate + 0.245675 L-Threonine + 0.0550478 L-Tryptophan + 0.133541 L-Tyrosine + 0.0968419 Undecaprenyl-diphospho-N-acetylmuramoyl-(N-acetylglucosamine)-L-ala-D-glu-meso-2,6-diaminopimeloyl-D-ala-D-ala + 0.139553 UTP + 0.409798 L-Valine + 0.000330231 Zinc -> 52.2462 ADP + 52.2462 H+ + 52.242 Phosphate + 0.749462 Diphosphate  (cytosol)

3. 3 hydroxyacyl CoA dehydratase  3 hydroxydodecanoyl CoA (ECOAH5_2)
   (S)-3-Hydroxydodecanoyl-CoA <-> H2O + Trans Dodec 2 enoyl CoA  (cytosol)

4. Glutaredoxin reductase (GRXR), EC 1.8.4.2
   Glutaredoxin (oxidized) + 2 Reduced glutathione -> Glutaredoxin (reduced) + Oxidized glutathione  (cytosol)
   Genes: WP_043801076.1 or WP_052385863.1

5. SCYSSL (SCYSSL_1)
   2 Reduced glutathione + S-Sulfo-L-cysteine <-> L-Cysteine + Oxidized glutathione + H+ + Sulfite  (cytosol)

6. 3 hydroxyacyl CoA dehydrogenase  acetoacetyl CoA (HACD1_2)
   Acetoacetyl-CoA + H+ + NADH <-> NAD+ + S 3 Hydroxybutyryl CoA  (cytosol)
   Genes: WP_043799534.1

7. 3 hydroxyacyl CoA dehydratase  3 hydroxybutanoyl CoA (ECOAH1_2)
   S 3 Hydroxybutyryl CoA <-> Crotonoyl-CoA + H2O  (cytosol)

8. 3-ketoacyl-CoA thiolase (KAT2), EC 2.3.1.9
   3-Oxohexanoyl-CoA + CoA -> Acetyl-CoA + Butanoyl-CoA  (cytosol)
   Genes: WP_043799720.1 or WP_043800397.1

9. Hydroxymethylglutaryl CoA synthase (ir) (HMGCOASi), EC 2.3.3.10
   Acetoacetyl-CoA + Acetyl-CoA + H2O -> CoA + H+ + Hydroxymethylglutaryl CoA  (cytosol)

10. 3-ketoacyl-CoA thiolase (KAT3), EC 2.3.1.9
   3-Oxooctanoyl-CoA + CoA -> Acetyl-CoA + Hexanoyl-CoA (n-C6:0CoA)  (cytosol)
   Genes: WP_043800397.1

11. 3-ketoacyl-CoA thiolase (KAT4), EC 2.3.1.9
   3-Oxodecanoyl-CoA + CoA -> Acetyl-CoA + Octanoyl-CoA (n-C8:0CoA)  (cytosol)
   Genes: WP_043800397.1

12. 3-ketoacyl-CoA thiolase (KAT5), EC 2.3.1.9
   3-Oxododecanoyl-CoA + CoA -> Acetyl-CoA + Decanoyl-CoA (n-C10:0CoA)  (cytosol)
   Genes: WP_043800397.1

13. 3-ketoacyl-CoA thiolase (KAT6), EC 2.3.1.9
   3-Oxotetradecanoyl-CoA + CoA -> Acetyl-CoA + Dodecanoyl-CoA (n-C12:0CoA)  (cytosol)
   Genes: WP_043800397.1

14. 3-ketoacyl-CoA thiolase (KAT7), EC 2.3.1.9
   3-Oxohexadecanoyl-CoA + CoA -> Acetyl-CoA + Tetradecanoyl-CoA (n-C14:0CoA)  (cytosol)
   Genes: WP_043800397.1

Genes: WP_043801699.1, WP_043801076.1, WP_052385863.1, WP_043799534.1, WP_043799720.1, WP_043800397.1